A KEGG organism pathway
Organism: Frederiksenia canicola (Prokaryotes > Bacteria > other Gammaproteobacteria > Frederiksenia)
Derived from the reference map by orthology, which does not show that the pathway is active here.

Reaction sequence 1:
1) 5-Phospho-alpha-D-ribose 1-diphosphate + L-Glutamine => 5-Phosphoribosylamine. 5-Phosphoribosylamine + Diphosphate + L-Glutamate <=> L-Glutamine + 5-Phospho-alpha-D-ribose 1-diphosphate + H2O (R01072, EC 2.4.2.14). Catalysed by amidophosphoribosyltransferase: A4G17_06640.
2) 5-Phosphoribosylamine => 5'-Phosphoribosylglycinamide. ATP + 5-Phosphoribosylamine + Glycine <=> ADP + Orthophosphate + 5'-Phosphoribosylglycinamide (R04144, EC 6.3.4.13). Catalysed by phosphoribosylamine---glycine ligase: A4G17_10110.
3) 5'-Phosphoribosylglycinamide => 5'-Phosphoribosyl-N-formylglycinamide. 10-Formyltetrahydrofolate + 5'-Phosphoribosylglycinamide <=> Tetrahydrofolate + 5'-Phosphoribosyl-N-formylglycinamide (R04325, EC 2.1.2.2). Catalysed by phosphoribosylglycinamide formyltransferase 1: A4G17_06230. Alternatively: Formate + ATP + 5'-Phosphoribosylglycinamide <=> ADP + Orthophosphate + 5'-Phosphoribosyl-N-formylglycinamide (R06974, EC 6.3.1.21). Catalysed by phosphoribosylglycinamide formyltransferase 2: A4G17_05925.
4) 5'-Phosphoribosyl-N-formylglycinamide => 2-(Formamido)-N1-(5'-phosphoribosyl)acetamidine. ATP + 5'-Phosphoribosyl-N-formylglycinamide + L-Glutamine + H2O <=> ADP + Orthophosphate + 2-(Formamido)-N1-(5'-phosphoribosyl)acetamidine + L-Glutamate (R04463, EC 6.3.5.3). Catalysed by phosphoribosylformylglycinamidine synthase: A4G17_03400.
5) 2-(Formamido)-N1-(5'-phosphoribosyl)acetamidine => Aminoimidazole ribotide. ATP + 2-(Formamido)-N1-(5'-phosphoribosyl)acetamidine <=> ADP + Orthophosphate + Aminoimidazole ribotide (R04208, EC 6.3.3.1). Catalysed by phosphoribosylformylglycinamidine cyclo-ligase: A4G17_06235.
6) Aminoimidazole ribotide => 5-Carboxyamino-1-(5-phospho-D-ribosyl)imidazole. ATP + Aminoimidazole ribotide + HCO3- <=> ADP + Orthophosphate + 5-Carboxyamino-1-(5-phospho-D-ribosyl)imidazole (R07404, EC 6.3.4.18). Catalysed by 5-(carboxyamino)imidazole ribonucleotide synthase: A4G17_08150.
7) 5-Carboxyamino-1-(5-phospho-D-ribosyl)imidazole <=> 1-(5-Phospho-D-ribosyl)-5-amino-4-imidazolecarboxylate (R07405, EC 5.4.99.18). Catalysed by 5-(carboxyamino)imidazole ribonucleotide mutase: A4G17_08140.
8) 1-(5-Phospho-D-ribosyl)-5-amino-4-imidazolecarboxylate <=> 1-(5'-Phosphoribosyl)-5-amino-4-(N-succinocarboxamide)-imidazole. ATP + 1-(5-Phospho-D-ribosyl)-5-amino-4-imidazolecarboxylate + L-Aspartate <=> ADP + Orthophosphate + 1-(5'-Phosphoribosyl)-5-amino-4-(N-succinocarboxamide)-imidazole (R04591, EC 6.3.2.6). Catalysed by phosphoribosylaminoimidazole-succinocarboxamide synthase: A4G17_00920.
9) 1-(5'-Phosphoribosyl)-5-amino-4-(N-succinocarboxamide)-imidazole <=> 1-(5'-Phosphoribosyl)-5-amino-4-imidazolecarboxamide. 1-(5'-Phosphoribosyl)-5-amino-4-(N-succinocarboxamide)-imidazole <=> Fumarate + 1-(5'-Phosphoribosyl)-5-amino-4-imidazolecarboxamide (R04559, EC 4.3.2.2). Catalysed by adenylosuccinate lyase: A4G17_09055.
10) 1-(5'-Phosphoribosyl)-5-amino-4-imidazolecarboxamide => 1-(5'-Phosphoribosyl)-5-formamido-4-imidazolecarboxamide. 10-Formyltetrahydrofolate + 1-(5'-Phosphoribosyl)-5-amino-4-imidazolecarboxamide <=> Tetrahydrofolate + 1-(5'-Phosphoribosyl)-5-formamido-4-imidazolecarboxamide (R04560, EC 2.1.2.3). Catalysed by phosphoribosylaminoimidazolecarboxamide formyltransferase / IMP cyclohydrolase: A4G17_08530.
11) 1-(5'-Phosphoribosyl)-5-formamido-4-imidazolecarboxamide <=> IMP. IMP + H2O <=> 1-(5'-Phosphoribosyl)-5-formamido-4-imidazolecarboxamide (R01127, EC 3.5.4.10). Catalysed by phosphoribosylaminoimidazolecarboxamide formyltransferase / IMP cyclohydrolase: A4G17_08530.

Reaction sequence 2:
1) IMP => Xanthosine 5'-phosphate. IMP + NAD+ + H2O <=> Xanthosine 5'-phosphate + NADH + H+ (R01130, EC 1.1.1.205). Catalysed by IMP dehydrogenase: A4G17_08465.
2) Xanthosine 5'-phosphate => GMP. ATP + Xanthosine 5'-phosphate + Ammonia <=> AMP + Diphosphate + GMP (R01230, EC 6.3.5.2). Catalysed by GMP synthase (glutamine-hydrolysing): A4G17_08485. Alternatively: ATP + Xanthosine 5'-phosphate + L-Glutamine + H2O <=> AMP + Diphosphate + GMP + L-Glutamate (R01231, EC 6.3.5.2). Catalysed by GMP synthase (glutamine-hydrolysing): A4G17_08485.
3) GMP <=> GDP. ATP + GMP <=> ADP + GDP (R00332, EC 2.7.4.8). Catalysed by guanylate kinase: A4G17_09150.
4) GDP <=> GTP. ATP + GDP <=> ADP + GTP (R00330, EC 2.7.4.6). Catalysed by nucleoside-diphosphate kinase: A4G17_00440.

Reaction sequence 3:
1) IMP => N6-(1,2-Dicarboxyethyl)-AMP. GTP + IMP + L-Aspartate <=> GDP + Orthophosphate + N6-(1,2-Dicarboxyethyl)-AMP (R01135, EC 6.3.4.4). Catalysed by adenylosuccinate synthase: A4G17_00525.
2) N6-(1,2-Dicarboxyethyl)-AMP => AMP. N6-(1,2-Dicarboxyethyl)-AMP <=> Fumarate + AMP (R01083, EC 4.3.2.2). Catalysed by adenylosuccinate lyase: A4G17_09055.
3) AMP <=> ADP. ATP + AMP <=> 2 ADP (R00127, EC 2.7.4.3). Catalysed by adenylate kinase: A4G17_05150.
4) ADP <=> ATP. ATP + NDP <=> ADP + Nucleoside triphosphate (R00331, EC 2.7.4.6). Catalysed by nucleoside-diphosphate kinase: A4G17_00440.

Reaction sequence 4:
1) ADP => dADP. dADP + Thioredoxin disulfide + H2O <=> Thioredoxin + ADP (R02017, EC 1.17.4.1). Catalysed by ribonucleoside-diphosphate reductase alpha chain: A4G17_03620; ribonucleoside-diphosphate reductase beta chain: A4G17_03615.
2) dADP <=> dATP. ATP + dADP <=> ADP + dATP (R01137, EC 2.7.4.6). Catalysed by nucleoside-diphosphate kinase: A4G17_00440.
3) New starting compound: GDP => dGDP. dGDP + Thioredoxin disulfide + H2O <=> GDP + Thioredoxin (R02019, EC 1.17.4.1). Catalysed by ribonucleoside-diphosphate reductase alpha chain: A4G17_03620; ribonucleoside-diphosphate reductase beta chain: A4G17_03615.
4) dGDP <=> dGTP. ATP + dGDP <=> ADP + dGTP (R01857, EC 2.7.4.6). Catalysed by nucleoside-diphosphate kinase: A4G17_00440.
5) New starting compound: CDP => dCDP. dCDP + Thioredoxin disulfide + H2O <=> Thioredoxin + CDP (R02024, EC 1.17.4.1). Catalysed by ribonucleoside-diphosphate reductase alpha chain: A4G17_03620; ribonucleoside-diphosphate reductase beta chain: A4G17_03615.
6) dCDP => dCTP. ATP + dCDP <=> ADP + dCTP (R02326, EC 2.7.4.6). Catalysed by nucleoside-diphosphate kinase: A4G17_00440.
7) New starting compound: UDP => dUDP. dUDP + Thioredoxin disulfide + H2O <=> Thioredoxin + UDP (R02018, EC 1.17.4.1). Catalysed by ribonucleoside-diphosphate reductase alpha chain: A4G17_03620; ribonucleoside-diphosphate reductase beta chain: A4G17_03615.
8) dUDP => dUTP. ATP + dUDP <=> ADP + dUTP (R02331, EC 2.7.4.6). Catalysed by nucleoside-diphosphate kinase: A4G17_00440.

Reaction sequence 5 (genes listed for only part of it):
1) AMP => IMP. Reaction R00181. No gene is listed for this step.
2) IMP => Inosine. IMP + H2O <=> Inosine + Orthophosphate (R01126, EC 3.1.3.5). Catalysed by 5'/3'-nucleotidase: A4G17_02695; 5'-nucleotidase / UDP-sugar diphosphatase: ushA (A4G17_07980).
3) From the substrate of step 1: AMP => Adenosine. AMP + H2O <=> Adenosine + Orthophosphate (R00183, EC 3.1.3.5). Catalysed by 5'/3'-nucleotidase: A4G17_02695; 5'-nucleotidase / UDP-sugar diphosphatase: ushA.
4) Adenosine => Inosine. Adenosine + H2O <=> Inosine + Ammonia (R01560, EC 3.5.4.4). Catalysed by purine-nucleoside/S-methyl-5'-thioadenosine phosphorylase / adenosine deaminase: A4G17_06400.
5) Inosine <=> Hypoxanthine. Inosine + Orthophosphate <=> Hypoxanthine + alpha-D-Ribose 1-phosphate (R01863, EC 2.4.2.1). Catalysed by purine-nucleoside phosphorylase: A4G17_04720; purine-nucleoside/S-methyl-5'-thioadenosine phosphorylase / adenosine deaminase: A4G17_06400.
6) Hypoxanthine => Xanthine. Reaction R01768 or R01769. No gene is listed for this step.
7) Xanthine => Urate. Reaction R02103 or R02107. No gene is listed for this step.

Reaction sequence 6 (genes listed for only part of it):
1) GMP => Guanosine. GMP + H2O <=> Guanosine + Orthophosphate (R01227, EC 3.1.3.5). Catalysed by 5'/3'-nucleotidase: A4G17_02695; 5'-nucleotidase / UDP-sugar diphosphatase: ushA.
2) Guanosine <=> Guanine. Guanosine + Orthophosphate <=> Guanine + alpha-D-Ribose 1-phosphate (R02147, EC 2.4.2.1). Catalysed by purine-nucleoside phosphorylase: A4G17_04720; purine-nucleoside/S-methyl-5'-thioadenosine phosphorylase / adenosine deaminase: A4G17_06400.
3) Guanine => Xanthine. Reaction R01676. No gene is listed for this step.
4) Xanthine => Urate. Reaction R02103 or R02107. No gene is listed for this step.

Further reactions:
  D-Ribose 5-phosphate => 5-Phospho-alpha-D-ribose 1-diphosphate. ATP + D-Ribose 5-phosphate <=> AMP + 5-Phospho-alpha-D-ribose 1-diphosphate (R01049, EC 2.7.6.1). Catalysed by ribose-phosphate pyrophosphokinase: A4G17_08605.
  1-(5'-Phosphoribosyl)-5-amino-4-imidazolecarboxamide <=> 5-Amino-4-imidazolecarboxyamide. 1-(5'-Phosphoribosyl)-5-amino-4-imidazolecarboxamide + Diphosphate <=> 5-Amino-4-imidazolecarboxyamide + 5-Phospho-alpha-D-ribose 1-diphosphate (R04378, EC 2.4.2.7). Catalysed by adenine phosphoribosyltransferase: A4G17_05775.
  Hypoxanthine => IMP. IMP + Diphosphate <=> Hypoxanthine + 5-Phospho-alpha-D-ribose 1-diphosphate (R01132, EC 2.4.2.8). Catalysed by hypoxanthine phosphoribosyltransferase: A4G17_07015.
  Adenine <=> Deoxyadenosine. Deoxyadenosine + Orthophosphate <=> Adenine + 2-Deoxy-D-ribose 1-phosphate (R02557, EC 2.4.2.1). Catalysed by purine-nucleoside phosphorylase: A4G17_04720.
  dAMP <=> dADP. ATP + dAMP <=> ADP + dADP (R01547, EC 2.7.4.3). Catalysed by adenylate kinase: A4G17_05150.
  dAMP <=> Deoxyadenosine. dAMP + H2O <=> Deoxyadenosine + Orthophosphate (R02088, EC 3.1.3.5). Catalysed by 5'/3'-nucleotidase: A4G17_02695; 5'-nucleotidase / UDP-sugar diphosphatase: ushA.
  Deoxyinosine <=> Hypoxanthine. Deoxyinosine + Orthophosphate <=> Hypoxanthine + 2-Deoxy-D-ribose 1-phosphate (R02748, EC 2.4.2.1). Catalysed by purine-nucleoside phosphorylase: A4G17_04720.
  AMP <=> Adenine. AMP + Diphosphate <=> Adenine + 5-Phospho-alpha-D-ribose 1-diphosphate (R00190, EC 2.4.2.7). Catalysed by adenine phosphoribosyltransferase: A4G17_05775.
  Adenosine <=> Adenine. Adenosine + Orthophosphate <=> Adenine + alpha-D-Ribose 1-phosphate (R01561, EC 2.4.2.1). Catalysed by purine-nucleoside phosphorylase: A4G17_04720; purine-nucleoside/S-methyl-5'-thioadenosine phosphorylase / adenosine deaminase: A4G17_06400.
  Xanthine => Xanthosine 5'-phosphate. Xanthosine 5'-phosphate + Diphosphate <=> Xanthine + 5-Phospho-alpha-D-ribose 1-diphosphate (R02142, EC 2.4.2.22, 2.4.2.8). Catalysed by hypoxanthine phosphoribosyltransferase: A4G17_07015; xanthine phosphoribosyltransferase: A4G17_09155.
  Xanthosine 5'-phosphate => Xanthosine. Xanthosine 5'-phosphate + H2O <=> Xanthosine + Orthophosphate (R02719, EC 3.1.3.5). Catalysed by 5'/3'-nucleotidase: A4G17_02695; 5'-nucleotidase / UDP-sugar diphosphatase: ushA.
  Xanthosine <=> Xanthine. Xanthosine + Orthophosphate <=> Xanthine + alpha-D-Ribose 1-phosphate (R02297, EC 2.4.2.1). Catalysed by purine-nucleoside phosphorylase: A4G17_04720.
  P1,P4-Bis(5'-adenosyl)tetraphosphate => ADP. P1,P4-Bis(5'-adenosyl)tetraphosphate + H2O <=> 2 ADP (R00125, EC 3.6.1.41). Catalysed by bis(5'-nucleosyl)-tetraphosphatase (symmetrical): A4G17_01855.
  ATP => AMP. ATP + H2O <=> AMP + Diphosphate (R00087, EC 3.6.1.9). Catalysed by nucleoside triphosphate diphosphatase: A4G17_08160.
  ATP => 3',5'-Cyclic AMP. ATP <=> 3',5'-Cyclic AMP + Diphosphate (R00089, EC 4.6.1.1). Catalysed by adenylate cyclase, class 1: A4G17_00560.
  3',5'-Cyclic AMP => AMP. 3',5'-Cyclic AMP + H2O <=> AMP (R00191, EC 3.1.4.53). Catalysed by 3',5'-cyclic-AMP phosphodiesterase: A4G17_03270.
  ATP => dATP. ATP + Formate <=> dATP + CO2 + H2O (R11634, EC 1.1.98.6). Catalysed by ribonucleoside-triphosphate reductase (formate): A4G17_08845.
  Guanine => GMP. GMP + Diphosphate <=> Guanine + 5-Phospho-alpha-D-ribose 1-diphosphate (R01229, EC 2.4.2.22, 2.4.2.8). Catalysed by hypoxanthine phosphoribosyltransferase: A4G17_07015; xanthine phosphoribosyltransferase: A4G17_09155.
  dGTP => dGMP. dGTP + H2O <=> dGMP + Diphosphate (R01855, EC 3.6.1.-). Catalysed by XTP/dITP diphosphohydrolase: A4G17_06560.
  dGMP <=> Deoxyguanosine. dGMP + H2O <=> Deoxyguanosine + Orthophosphate (R01968, EC 3.1.3.5). Catalysed by 5'/3'-nucleotidase: A4G17_02695; 5'-nucleotidase / UDP-sugar diphosphatase: ushA.
  dGMP <=> dGDP. ATP + dGMP <=> ADP + dGDP (R02090, EC 2.7.4.8). Catalysed by guanylate kinase: A4G17_09150.
  N6-Succino-2-amino-2'-deoxyadenylate => dZMP. N6-Succino-2-amino-2'-deoxyadenylate <=> dZMP + Fumarate (R12851, EC 4.3.2.2). Catalysed by adenylosuccinate lyase: A4G17_09055.
  dZMP => dZDP. dZMP + ATP <=> dZDP + ADP (R12852, EC 2.7.4.8). Catalysed by guanylate kinase: A4G17_09150.
  dZDP => dZTP. dZDP + ATP <=> dZTP + ADP (R12853, EC 2.7.4.6). Catalysed by nucleoside-diphosphate kinase: A4G17_00440.
  Deoxyguanosine <=> Guanine. Deoxyguanosine + Orthophosphate <=> Guanine + 2-Deoxy-D-ribose 1-phosphate (R01969, EC 2.4.2.1). Catalysed by purine-nucleoside phosphorylase: A4G17_04720.
  dGTP => Deoxyguanosine. dGTP + H2O <=> Deoxyguanosine + Triphosphate (R01856, EC 3.1.5.1). Catalysed by dGTPase: A4G17_09930.
  GTP => GMP. GTP + H2O <=> GMP + Diphosphate (R00426, EC 3.6.1.9). Catalysed by nucleoside triphosphate diphosphatase: A4G17_08160.
  GTP => Guanosine 3'-diphosphate 5'-triphosphate. ATP + GTP <=> AMP + Guanosine 3'-diphosphate 5'-triphosphate (R00429, EC 2.7.6.5). Catalysed by GTP pyrophosphokinase: relA (A4G17_05830); GTP diphosphokinase / guanosine-3',5'-bis(diphosphate) 3'-diphosphatase: A4G17_03060.
  Guanosine 3'-diphosphate 5'-triphosphate <=> Guanosine 3',5'-bis(diphosphate). Guanosine 3'-diphosphate 5'-triphosphate + H2O <=> Guanosine 3',5'-bis(diphosphate) + Orthophosphate (R03409, EC 3.6.1.11, 3.6.1.40). Catalysed by exopolyphosphatase / guanosine-5'-triphosphate,3'-diphosphate pyrophosphatase: A4G17_08315.
  Guanosine 3',5'-bis(diphosphate) <=> GDP. Guanosine 3',5'-bis(diphosphate) + H2O <=> GDP + Diphosphate (R00336, EC 3.1.7.2). Catalysed by GTP diphosphokinase / guanosine-3',5'-bis(diphosphate) 3'-diphosphatase: A4G17_03060.
  GTP => 3',5'-Cyclic GMP. GTP <=> 3',5'-Cyclic GMP + Diphosphate (R00434, EC 4.6.1.1). Catalysed by adenylate cyclase, class 1: A4G17_00560.
  GTP => dGTP. GTP + Formate <=> dGTP + CO2 + H2O (R11633, EC 1.1.98.6). Catalysed by ribonucleoside-triphosphate reductase (formate): A4G17_08845.
  IDP <=> ITP. ATP + IDP <=> ADP + ITP (R00722, EC 2.7.4.6). Catalysed by nucleoside-diphosphate kinase: A4G17_00440.
  ITP => IMP. ITP + H2O <=> IMP + Diphosphate (R00720, EC 3.6.1.66). Catalysed by XTP/dITP diphosphohydrolase: A4G17_06560; nucleoside triphosphate diphosphatase: A4G17_08160.
  ADP-ribose => D-Ribose 5-phosphate. ADP-ribose + H2O <=> AMP + D-Ribose 5-phosphate (R01054, EC 3.6.1.13, 3.6.1.-). Catalysed by ADP-ribose diphosphatase: nudF (A4G17_02665); ADP compounds hydrolase: A4G17_05180.
  XTP => Xanthosine 5'-phosphate. XTP + H2O <=> Xanthosine 5'-phosphate + Diphosphate (R02720, EC 3.6.1.66). Catalysed by XTP/dITP diphosphohydrolase: A4G17_06560.
  dIDP <=> dITP. ATP + dIDP <=> ADP + dITP (R03530, EC 2.7.4.6). Catalysed by nucleoside-diphosphate kinase: A4G17_00440.
  dITP => 2'-Deoxyinosine 5'-phosphate. dITP + H2O <=> 2'-Deoxyinosine 5'-phosphate + Diphosphate (R03531, EC 3.6.1.66). Catalysed by XTP/dITP diphosphohydrolase: A4G17_06560.
  2',3'-Cyclic AMP => 3'-AMP. 2',3'-Cyclic AMP + H2O <=> 3'-AMP (R03537, EC 3.1.4.16). Catalysed by 2',3'-cyclic-nucleotide 2'-phosphodiesterase / 3'-nucleotidase: A4G17_06425.
  3'-AMP => Adenosine. 3'-AMP + H2O <=> Adenosine + Orthophosphate (R01562, EC 3.1.3.6). Catalysed by 2',3'-cyclic-nucleotide 2'-phosphodiesterase / 3'-nucleotidase: A4G17_06425; 5'/3'-nucleotidase: A4G17_02695.
  2',3'-Cyclic GMP => Guanosine 3'-phosphate. 2',3'-Cyclic GMP + H2O <=> Guanosine 3'-phosphate (R05135, EC 3.1.4.16). Catalysed by 2',3'-cyclic-nucleotide 2'-phosphodiesterase / 3'-nucleotidase: A4G17_06425.
  Guanosine 3'-phosphate => Guanosine. Guanosine 3'-phosphate + H2O <=> Guanosine + Orthophosphate (R02148, EC 3.1.3.6). Catalysed by 2',3'-cyclic-nucleotide 2'-phosphodiesterase / 3'-nucleotidase: A4G17_06425; 5'/3'-nucleotidase: A4G17_02695.

The pathway described above: Purine metabolism - Frederiksenia canicola
KEGG pathway fcl00230
Class: Metabolism > Nucleotide metabolism

Modules complete in this genome:
  De novo purine biosynthesis, PRPP + glutamine => IMP (M00048)
  Adenine ribonucleotide biosynthesis, IMP => ADP,ATP (M00049)
  Guanine ribonucleotide biosynthesis, IMP => GDP,GTP (M00050)
  Deoxyribonucleotide biosynthesis, ADP/GDP/CDP/UDP => dATP/dGTP/dCTP/dUTP (M00053)
  PRPP biosynthesis, ribose-5P => PRPP (M00005)
